# Shigella sonnei 6607.69

Carbohydrate-active enzymes of this genome, by CAZy family (locus or protein name [GenBank protein]).
Taxonomy ID: 624
Lineage: cellular organisms; Bacteria; Pseudomonadati; Pseudomonadota; Gammaproteobacteria; Enterobacterales; Enterobacteriaceae; Shigella
Glycoside Hydrolases (GH) in 42 proteins; GlycosylTransferases (GT) in 34 proteins; Carbohydrate Esterases (CE) in 3 proteins; Carbohydrate-Binding Modules (CBM) in 8 proteins

GH1
  GE169_15645 (fragment) [QHQ12701.1]
  GE169_10170 (AscB) [QHQ11820.1]
  GE169_11190 [QHQ11990.1]
  GE169_02980 [QHQ10727.1]
GH2
  GE169_02675 (UidA) [QHQ10674.1]
  GE169_20840 [QHQ13527.1]
GH3
  GE169_06300 (BglX) [QHQ11188.1]
  GE169_00335 (NagZ) [QHQ10311.1]
GH4
  GE169_02025 [QHQ10569.1]
  GE169_17930 (MelA) [QHQ13064.1]
GH8
  GE169_15570 (BcsZ) [QHQ12687.1]
GH13
  GE169_18605 (TreC) [QHQ13174.1]
  GE169_05190 (AmyA) [QHQ11017.1]
GH23
  GE169_00670 (EmtA) [QHQ10366.1]
  GE169_12205 (MltC) [QHQ12143.1]
  GE169_19250 (SltY) [QHQ13274.1]
  GE169_09010 (MltF) [QHQ11648.1]
GH23+CBM50+CBM50
  GE169_20455 (MltD) [QHQ13469.1]
GH24
  GE169_23090 [QHQ13888.1]
  GE169_07940 [QHQ11462.1]
  GE169_09775 [QHQ11763.1]
  GE169_07625 [QHQ11410.1]
GH25
  GE169_06085 [QHQ11159.1]
GH31
  GE169_23465 [QHQ13951.1]
GH32
  GE169_08040 [QHQ11482.1]
GH37
  GE169_13940 (TreF) [QHQ12432.1]
GH38
  GE169_01285 (fragment) [QHQ10451.1]
  GE169_22785 (MngB) [QHQ13846.1]
  GE169_01290 (fragment) [QHQ10452.1]
GH63
  GE169_11570 [QHQ12050.1]
GH65
  GE169_04250 (YcjT) [QHQ10879.1]
GH73
  GE169_00210 (FlgJ) [QHQ10286.1]
GH77
  GE169_13835 (MalQ) [QHQ12419.1]
GH102
  GE169_10730 (MltA) [QHQ11917.1]
GH103
  GE169_10095 (MltB) [QHQ11807.1]
GH186
  GE169_00005 (MdoG) [QHQ14166.1]
  GE169_03700 (OpgD) [QHQ10808.1]
GHnc
  GE169_25110 [QHQ14394.1]
  GE169_00285 (YceG) [QHQ10301.1]
GT2
  GE169_00010 (MdoH) [QHQ10255.1]
  GE169_15085 [QHQ12610.1]
  GE169_05850 (WcaE) [QHQ11120.1]
  GE169_15560 (BcsA) [QHQ12685.1]
  GE169_15120 [QHQ12617.1]
  GE169_06960 (ArnC) [QHQ11296.1]
  GE169_05870 (WcaA) [QHQ11124.1]
GT4
  GE169_15055 [QHQ12604.1]
  GE169_05825 (WcaI) [QHQ11115.1]
GT5
  GE169_14430 (GlgA) [QHQ12515.1]
GT8
  GE169_15065 (WaaO) [QHQ12606.1]
  GE169_15070 [QHQ12607.1]
  GE169_15080 [QHQ12609.1]
GT9
  GE169_15095 (RfaC) [QHQ12612.1]
  GE169_15050 (RfaQ) [QHQ12603.1]
  GE169_15100 (RfaF) [QHQ12613.1]
GT19
  GE169_20300 (LpxB) [QHQ13445.1]
GT20
  GE169_00885 (OtsA) [QHQ10396.1]
GT26
  GE169_16175 (RffM) [QHQ12784.1]
GT28
  GE169_19795 (MurG) [QHQ13358.1]
GT30
  GE169_15045 [QHQ12602.1]
GT35
  GE169_13840 (MalP) [QHQ12420.1]
  GE169_14435 [QHQ12516.1]
GT51
  GE169_12840 (MtgA) [QHQ12248.1]
  GE169_20120 (MrcB) [QHQ13412.1]
  GE169_08805 (PbpC) [QHQ11614.1]
  GE169_13725 (MrcA) [QHQ12401.1]
GT56
  GE169_16165 (RffT) [QHQ12782.1]
GT83
  GE169_06975 (ArnT) [QHQ11299.1]
GT119
  GE169_22290 (MrdB) [QHQ13767.1]
  GE169_19790 (FtsW) [QHQ13357.1]
GT120
  GE169_16170 (WzyE) [QHQ12783.1]
GT121
  GE169_15090 [QHQ12611.1]
GTnc
  GE169_05860 (WcaC) [QHQ11122.1]
CE8
  GE169_23165 [QHQ13898.1]
CE9
  GE169_22495 (NagA) [QHQ13798.1]
CE11
  GE169_19825 (LpxC) [QHQ13364.1]
CBM34+GH13
  GE169_21220 (MalZ) [QHQ13587.1]
CBM48+GH13
  GE169_14415 (GlgB) [QHQ12512.1]
  GE169_14420 (GlgX) [QHQ12513.1]
CBM50
  GE169_09915 (KbP) [QHQ11778.1]
  GE169_10330 (NlpD) [QHQ11848.1]
  GE169_10990 [QHQ11956.1]
  GE169_01265 (MepM) [QHQ10449.1]